MapMan bin: Chromatin organisation > post-translational histone modification > histone lysine methylation > class-III histone methyltransferase (Trithorax)
Species: Punica granatum
Database: MapMan bin assignment (PLAZA 5.0)
Identifier: 12.3.3.4
Parent bin: Chromatin organisation > post-translational histone modification > histone lysine methylation

Genes assigned to this bin (7):
- PGR083G0876
- PGR142G2396
- PGR031G1051
- PGR031G3853
- PGR042G2093
- PGR102G2155
- PGR042G0689
